Fatty acid degradation - Nitrosopumilus ureiphilus
KEGG pathway nue00071
Organism: Nitrosopumilus ureiphilus (Prokaryotes > Archaea > Nitrososphaerota > Nitrosopumilus)
The steps and any description are KEGG's general ones. This genome's genes are matched to them by orthology.
Class: Metabolism > Lipid metabolism

Reactions
- 3-Oxohexanoyl-CoA <=> Butanoyl-CoA + Acetyl-CoA. Acetyl-CoA + Butanoyl-CoA <=> CoA + 3-Oxohexanoyl-CoA (R01177, EC 2.3.1.9). Catalysed by acetyl-CoA C-acetyltransferase: C5F50_06295, C5F50_11950.
- Acetoacetyl-CoA <=> Acetyl-CoA. 2 Acetyl-CoA <=> CoA + Acetoacetyl-CoA (R00238, EC 2.3.1.9). Catalysed by acetyl-CoA C-acetyltransferase: C5F50_06295, C5F50_11950.
- Primary alcohol <=> Aldehyde. Primary alcohol + NAD+ <=> Aldehyde + NADH + H+ (R00623, EC 1.1.1.1). Catalysed by alcohol dehydrogenase, propanol-preferring: C5F50_03800, C5F50_09145.
